Glycerophospholipid metabolism - Thermococcus aciditolerans
KEGG pathway them00564
Organism: Thermococcus aciditolerans (Prokaryotes > Archaea > Methanobacteriota > Thermococcus)
The steps and any description are KEGG's general ones. This genome's genes are matched to them by orthology.
Class: Metabolism > Lipid metabolism

[Reactions]
- sn-Glycero-3-phosphocholine => sn-Glycerol 3-phosphate + Choline. sn-Glycero-3-phosphocholine + H2O <=> Choline + sn-Glycerol 3-phosphate (R01030, EC 3.1.4.46). Catalysed by glycerophosphoryl diester phosphodiesterase: FPV09_04875, FPV09_04880.
- Glycerone phosphate => sn-Glycerol 1-phosphate. sn-Glycerol 1-phosphate + NAD+ <=> Glycerone phosphate + NADH + H+ (R05679, EC 1.1.1.261). Catalysed by glycerol-1-phosphate dehydrogenase [NAD(P)+]: FPV09_01800.
- sn-Glycerol 1-phosphate => 3-(O-Geranylgeranyl)-sn-glycerol 1-phosphate. Geranylgeranyl diphosphate + sn-Glycerol 1-phosphate <=> Diphosphate + 3-(O-Geranylgeranyl)-sn-glycerol 1-phosphate (R04158, EC 2.5.1.41). Catalysed by phosphoglycerol geranylgeranyltransferase: FPV09_01420.
- 3-(O-Geranylgeranyl)-sn-glycerol 1-phosphate => 2,3-Bis-(O-geranylgeranyl)-sn-glycerol 1-phosphate. Geranylgeranyl diphosphate + 3-(O-Geranylgeranyl)-sn-glycerol 1-phosphate <=> Diphosphate + 2,3-Bis-(O-geranylgeranyl)-sn-glycerol 1-phosphate (R04520, EC 2.5.1.42). Catalysed by geranylgeranylglycerol-phosphate geranylgeranyltransferase: FPV09_05575.
- 2,3-Bis-(O-geranylgeranyl)-sn-glycerol 1-phosphate => CDP-2,3-bis-(O-geranylgeranyl)-sn-glycerol. CTP + 2,3-Bis-(O-geranylgeranyl)-sn-glycerol 1-phosphate <=> Diphosphate + CDP-2,3-bis-(O-geranylgeranyl)-sn-glycerol (R08966, EC 2.7.7.67). Catalysed by CDP-2,3-bis-(O-geranylgeranyl)-sn-glycerol synthase: FPV09_08795.
- 2,3-Bis-(O-geranylgeranyl)-sn-glycerol 1-phosphate => 2,3-Bis-(O-phytanyl)-sn-glycerol 1-phosphate. 2,3-Bis-(O-phytanyl)-sn-glycerol 1-phosphate + 8 NAD+ <=> 2,3-Bis-(O-geranylgeranyl)-sn-glycerol 1-phosphate + 8 NADH + 8 H+ (R10325, EC 1.3.1.101). Catalysed by digeranylgeranylglycerophospholipid reductase: FPV09_04700.
- 2,3-Bis-(O-geranylgeranyl)-sn-glycerol 1-phosphate => 2,3-Bis-(O-phytanyl)-sn-glycerol 1-phosphate. 2,3-Bis-(O-phytanyl)-sn-glycerol 1-phosphate + 8 NADP+ <=> 2,3-Bis-(O-geranylgeranyl)-sn-glycerol 1-phosphate + 8 NADPH + 8 H+ (R10326, EC 1.3.1.101). Catalysed by digeranylgeranylglycerophospholipid reductase: FPV09_04700.
- 2,3-Bis-(O-geranylgeranyl)-sn-glycerol 1-phosphate => 2,3-Bis-(O-phytanyl)-sn-glycerol 1-phosphate. 2,3-Bis-(O-phytanyl)-sn-glycerol 1-phosphate + Acceptor <=> 2,3-Bis-(O-geranylgeranyl)-sn-glycerol 1-phosphate + Reduced acceptor (R10331, EC 1.3.7.11). Catalysed by digeranylgeranylglycerophospholipid reductase: FPV09_04700.
- Glycerone phosphate => sn-Glycerol 1-phosphate. sn-Glycerol 1-phosphate + NADP+ <=> Glycerone phosphate + NADPH + H+ (R05680, EC 1.1.1.261). Catalysed by glycerol-1-phosphate dehydrogenase [NAD(P)+]: FPV09_01800.
- sn-Glycerol 3-phosphate <=> Glycerone phosphate. sn-Glycerol 3-phosphate + FAD <=> Glycerone phosphate + FADH2 (R00848, EC 1.1.5.3). Catalysed by glycerol-3-phosphate dehydrogenase: FPV09_04900.
- sn-Glycero-3-phosphoethanolamine => Ethanolamine + sn-Glycerol 3-phosphate. sn-Glycero-3-phosphoethanolamine + H2O <=> Ethanolamine + sn-Glycerol 3-phosphate (R01470, EC 3.1.4.46). Catalysed by glycerophosphoryl diester phosphodiesterase: FPV09_04875, FPV09_04880.
